Purine metabolism - Paenibacillus marchantiae
KEGG pathway pmah00230
Organism: Paenibacillus marchantiae (Prokaryotes > Bacteria > Bacilli > Paenibacillus)
Derived from the reference map by orthology, which does not show that the pathway is active here.
Class: Metabolism > Nucleotide metabolism

[De novo purine biosynthesis, PRPP + glutamine => IMP (module M00048, complete in this genome)]
1. 5-Phospho-alpha-D-ribose 1-diphosphate + L-Glutamine => 5-Phosphoribosylamine. 5-Phosphoribosylamine + Diphosphate + L-Glutamate <=> L-Glutamine + 5-Phospho-alpha-D-ribose 1-diphosphate + H2O (R01072, EC 2.4.2.14). Catalysed by amidophosphoribosyltransferase: purF (PTQ21_08895).
2. 5-Phosphoribosylamine => 5'-Phosphoribosylglycinamide. ATP + 5-Phosphoribosylamine + Glycine <=> ADP + Orthophosphate + 5'-Phosphoribosylglycinamide (R04144, EC 6.3.4.13). Catalysed by phosphoribosylamine---glycine ligase: purD (PTQ21_08915).
3. 5'-Phosphoribosylglycinamide => 5'-Phosphoribosyl-N-formylglycinamide. 10-Formyltetrahydrofolate + 5'-Phosphoribosylglycinamide <=> Tetrahydrofolate + 5'-Phosphoribosyl-N-formylglycinamide (R04325, EC 2.1.2.2). Catalysed by phosphoribosylglycinamide formyltransferase 1: purN (PTQ21_08905). Alternatively: Formate + ATP + 5'-Phosphoribosylglycinamide <=> ADP + Orthophosphate + 5'-Phosphoribosyl-N-formylglycinamide (R06974, EC 6.3.1.21). Catalysed by phosphoribosylglycinamide formyltransferase 2: purT (PTQ21_25115).
4. 5'-Phosphoribosyl-N-formylglycinamide => 2-(Formamido)-N1-(5'-phosphoribosyl)acetamidine. ATP + 5'-Phosphoribosyl-N-formylglycinamide + L-Glutamine + H2O <=> ADP + Orthophosphate + 2-(Formamido)-N1-(5'-phosphoribosyl)acetamidine + L-Glutamate (R04463, EC 6.3.5.3). Catalysed by phosphoribosylformylglycinamidine synthase subunit PurS: purS (PTQ21_08880); phosphoribosylformylglycinamidine synthase subunit PurQ / glutaminase: purQ (PTQ21_08885); phosphoribosylformylglycinamidine synthase subunit PurL: purL (PTQ21_08890).
5. 2-(Formamido)-N1-(5'-phosphoribosyl)acetamidine => Aminoimidazole ribotide. ATP + 2-(Formamido)-N1-(5'-phosphoribosyl)acetamidine <=> ADP + Orthophosphate + Aminoimidazole ribotide (R04208, EC 6.3.3.1). Catalysed by phosphoribosylformylglycinamidine cyclo-ligase: purM (PTQ21_08900).
6. Aminoimidazole ribotide => 5-Carboxyamino-1-(5-phospho-D-ribosyl)imidazole. ATP + Aminoimidazole ribotide + HCO3- <=> ADP + Orthophosphate + 5-Carboxyamino-1-(5-phospho-D-ribosyl)imidazole (R07404, EC 6.3.4.18). Catalysed by 5-(carboxyamino)imidazole ribonucleotide synthase: purK (PTQ21_08865).
7. 5-Carboxyamino-1-(5-phospho-D-ribosyl)imidazole <=> 1-(5-Phospho-D-ribosyl)-5-amino-4-imidazolecarboxylate (R07405, EC 5.4.99.18). Catalysed by 5-(carboxyamino)imidazole ribonucleotide mutase: purE (PTQ21_08860).
8. 1-(5-Phospho-D-ribosyl)-5-amino-4-imidazolecarboxylate <=> 1-(5'-Phosphoribosyl)-5-amino-4-(N-succinocarboxamide)-imidazole. ATP + 1-(5-Phospho-D-ribosyl)-5-amino-4-imidazolecarboxylate + L-Aspartate <=> ADP + Orthophosphate + 1-(5'-Phosphoribosyl)-5-amino-4-(N-succinocarboxamide)-imidazole (R04591, EC 6.3.2.6). Catalysed by phosphoribosylaminoimidazole-succinocarboxamide synthase: PTQ21_08875.
9. 1-(5'-Phosphoribosyl)-5-amino-4-(N-succinocarboxamide)-imidazole <=> 1-(5'-Phosphoribosyl)-5-amino-4-imidazolecarboxamide. 1-(5'-Phosphoribosyl)-5-amino-4-(N-succinocarboxamide)-imidazole <=> Fumarate + 1-(5'-Phosphoribosyl)-5-amino-4-imidazolecarboxamide (R04559, EC 4.3.2.2). Catalysed by adenylosuccinate lyase: purB (PTQ21_08870).
10. 1-(5'-Phosphoribosyl)-5-amino-4-imidazolecarboxamide => 1-(5'-Phosphoribosyl)-5-formamido-4-imidazolecarboxamide. 10-Formyltetrahydrofolate + 1-(5'-Phosphoribosyl)-5-amino-4-imidazolecarboxamide <=> Tetrahydrofolate + 1-(5'-Phosphoribosyl)-5-formamido-4-imidazolecarboxamide (R04560, EC 2.1.2.3). Catalysed by phosphoribosylaminoimidazolecarboxamide formyltransferase / IMP cyclohydrolase: purH (PTQ21_08910).
11. 1-(5'-Phosphoribosyl)-5-formamido-4-imidazolecarboxamide <=> IMP. IMP + H2O <=> 1-(5'-Phosphoribosyl)-5-formamido-4-imidazolecarboxamide (R01127, EC 3.5.4.10). Catalysed by phosphoribosylaminoimidazolecarboxamide formyltransferase / IMP cyclohydrolase: purH.

[Guanine ribonucleotide biosynthesis, IMP => GDP,GTP (module M00050, complete in this genome)]
1. IMP => Xanthosine 5'-phosphate. IMP + NAD+ + H2O <=> Xanthosine 5'-phosphate + NADH + H+ (R01130, EC 1.1.1.205). Catalysed by IMP dehydrogenase: guaB (PTQ21_05595).
2. Xanthosine 5'-phosphate => GMP. ATP + Xanthosine 5'-phosphate + Ammonia <=> AMP + Diphosphate + GMP (R01230, EC 6.3.5.2). Catalysed by GMP synthase (glutamine-hydrolysing): guaA (PTQ21_08760). Alternatively: ATP + Xanthosine 5'-phosphate + L-Glutamine + H2O <=> AMP + Diphosphate + GMP + L-Glutamate (R01231, EC 6.3.5.2). Catalysed by GMP synthase (glutamine-hydrolysing): guaA.
3. GMP <=> GDP. ATP + GMP <=> ADP + GDP (R00332, EC 2.7.4.8). Catalysed by guanylate kinase: gmk (PTQ21_26595).
4. GDP <=> GTP. ATP + GDP <=> ADP + GTP (R00330, EC 2.7.4.6). Catalysed by nucleoside-diphosphate kinase: ndk (PTQ21_25515).

[Adenine ribonucleotide biosynthesis, IMP => ADP,ATP (module M00049, complete in this genome)]
1. IMP => N6-(1,2-Dicarboxyethyl)-AMP. GTP + IMP + L-Aspartate <=> GDP + Orthophosphate + N6-(1,2-Dicarboxyethyl)-AMP (R01135, EC 6.3.4.4). Catalysed by adenylosuccinate synthase: PTQ21_04970.
2. N6-(1,2-Dicarboxyethyl)-AMP => AMP. N6-(1,2-Dicarboxyethyl)-AMP <=> Fumarate + AMP (R01083, EC 4.3.2.2). Catalysed by adenylosuccinate lyase: purB.
3. AMP <=> ADP. ATP + AMP <=> 2 ADP (R00127, EC 2.7.4.3). Catalysed by adenylate kinase: PTQ21_01595.
4. ADP <=> ATP. ATP + NDP <=> ADP + Nucleoside triphosphate (R00331, EC 2.7.4.6). Catalysed by nucleoside-diphosphate kinase: ndk.

[Deoxyribonucleotide biosynthesis, ADP/GDP/CDP/UDP => dATP/dGTP/dCTP/dUTP (module M00053, complete in this genome)]
1. ADP => dADP. dADP + Thioredoxin disulfide + H2O <=> Thioredoxin + ADP (R02017, EC 1.17.4.1). Catalysed by ribonucleoside-diphosphate reductase alpha chain: nrdE (PTQ21_23920), PTQ21_07860; ribonucleoside-diphosphate reductase beta chain: nrdF (PTQ21_23925), PTQ21_07855.
2. dADP <=> dATP. ATP + dADP <=> ADP + dATP (R01137, EC 2.7.4.6). Catalysed by nucleoside-diphosphate kinase: ndk.
3. New starting compound: GDP => dGDP. dGDP + Thioredoxin disulfide + H2O <=> GDP + Thioredoxin (R02019, EC 1.17.4.1). Catalysed by ribonucleoside-diphosphate reductase alpha chain: nrdE, PTQ21_07860; ribonucleoside-diphosphate reductase beta chain: nrdF, PTQ21_07855.
4. dGDP <=> dGTP. ATP + dGDP <=> ADP + dGTP (R01857, EC 2.7.4.6). Catalysed by nucleoside-diphosphate kinase: ndk.
5. New starting compound: CDP => dCDP. dCDP + Thioredoxin disulfide + H2O <=> Thioredoxin + CDP (R02024, EC 1.17.4.1). Catalysed by ribonucleoside-diphosphate reductase alpha chain: nrdE, PTQ21_07860; ribonucleoside-diphosphate reductase beta chain: nrdF, PTQ21_07855.
6. dCDP => dCTP. ATP + dCDP <=> ADP + dCTP (R02326, EC 2.7.4.6). Catalysed by nucleoside-diphosphate kinase: ndk.
7. New starting compound: UDP => dUDP. dUDP + Thioredoxin disulfide + H2O <=> Thioredoxin + UDP (R02018, EC 1.17.4.1). Catalysed by ribonucleoside-diphosphate reductase alpha chain: nrdE, PTQ21_07860; ribonucleoside-diphosphate reductase beta chain: nrdF, PTQ21_07855.
8. dUDP => dUTP. ATP + dUDP <=> ADP + dUTP (R02331, EC 2.7.4.6). Catalysed by nucleoside-diphosphate kinase: ndk.

[Purine degradation, xanthine => urea (module M00546, partly present)]
1. Xanthine => Urate. Xanthine + NAD+ + H2O <=> Urate + NADH + H+ (R02103, EC 1.17.1.4). Catalysed by xanthine dehydrogenase molybdenum-binding subunit: PTQ21_21095, PTQ21_21105, PTQ21_21115, pucD (PTQ21_21110).
2. Urate => 5-Hydroxyisourate. Urate + Oxygen + H2O <=> 5-Hydroxyisourate + Hydrogen peroxide (R02106, EC 1.7.3.3). Catalysed by urate oxidase / 2-oxo-4-hydroxy-4-carboxy-5-ureidoimidazoline decarboxylase: pucL (PTQ21_21060). Alternatively: Urate + NADH + H+ + Oxygen <=> 5-Hydroxyisourate + NAD+ + H2O (R09514, EC 1.14.13.113). Catalysed by FAD-dependent urate hydroxylase: PTQ21_15075.
3. 5-Hydroxyisourate => 5-Hydroxy-2-oxo-4-ureido-2,5-dihydro-1H-imidazole-5-carboxylate. 5-Hydroxyisourate + H2O <=> 5-Hydroxy-2-oxo-4-ureido-2,5-dihydro-1H-imidazole-5-carboxylate (R06601, EC 3.5.2.17). Catalysed by 5-hydroxyisourate hydrolase: uraH (PTQ21_21065).
4. 5-Hydroxy-2-oxo-4-ureido-2,5-dihydro-1H-imidazole-5-carboxylate => (S)-Allantoin. 5-Hydroxy-2-oxo-4-ureido-2,5-dihydro-1H-imidazole-5-carboxylate <=> (S)-Allantoin + CO2 (R06604, EC 4.1.1.97). Catalysed by urate oxidase / 2-oxo-4-hydroxy-4-carboxy-5-ureidoimidazoline decarboxylase: pucL.
5. (S)-Allantoin <=> Allantoate. (S)-Allantoin + H2O <=> Allantoate (R02425, EC 3.5.2.5). Catalysed by allantoinase: allB (PTQ21_21070).
6. Allantoate <=> Urea. Reaction R02422. No gene is listed for this step.

[Adenine ribonucleotide degradation, AMP => Urate (module M00958, partly present)]
1. AMP => IMP. Reaction R00181. No gene is listed for this step.
2. IMP => Inosine. IMP + H2O <=> Inosine + Orthophosphate (R01126, EC 3.1.3.5). Catalysed by 5'-nucleotidase: PTQ21_04855, PTQ21_14725; 5'-nucleotidase / UDP-sugar diphosphatase: PTQ21_11225.
3. From the substrate of step 1: AMP => Adenosine. AMP + H2O <=> Adenosine + Orthophosphate (R00183, EC 3.1.3.5). Catalysed by 5'-nucleotidase: PTQ21_04855, PTQ21_14725; 5'-nucleotidase / UDP-sugar diphosphatase: PTQ21_11225.
4. Adenosine => Inosine. Adenosine + H2O <=> Inosine + Ammonia (R01560, EC 3.5.4.4). Catalysed by purine-nucleoside/S-methyl-5'-thioadenosine phosphorylase / adenosine deaminase: pgeF (PTQ21_27305).
5. Inosine <=> Hypoxanthine. Inosine + Orthophosphate <=> Hypoxanthine + alpha-D-Ribose 1-phosphate (R01863, EC 2.4.2.1). Catalysed by purine-nucleoside phosphorylase: PTQ21_25855, PTQ21_29430; purine-nucleoside phosphorylase: deoD (PTQ21_21290), deoD (PTQ21_22765); purine-nucleoside/S-methyl-5'-thioadenosine phosphorylase / adenosine deaminase: pgeF; purine/pyrimidine-nucleoside phosphorylase: PTQ21_12470.
6. Hypoxanthine => Xanthine. Hypoxanthine + NAD+ + H2O <=> Xanthine + NADH + H+ (R01768, EC 1.17.1.4). Catalysed by xanthine dehydrogenase molybdenum-binding subunit: PTQ21_21095, PTQ21_21105, PTQ21_21115, pucD.
7. Xanthine => Urate. Reaction R02103 (PTQ21_21095, PTQ21_21105, PTQ21_21115, pucD), as in step 1 of module M00546.

[Guanine ribonucleotide degradation, GMP => Urate (module M00959, partly present)]
1. GMP => Guanosine. GMP + H2O <=> Guanosine + Orthophosphate (R01227, EC 3.1.3.5). Catalysed by 5'-nucleotidase: PTQ21_04855, PTQ21_14725; 5'-nucleotidase / UDP-sugar diphosphatase: PTQ21_11225.
2. Guanosine <=> Guanine. Guanosine + Orthophosphate <=> Guanine + alpha-D-Ribose 1-phosphate (R02147, EC 2.4.2.1). Catalysed by purine-nucleoside phosphorylase: PTQ21_25855, PTQ21_29430; purine-nucleoside phosphorylase: deoD; purine-nucleoside/S-methyl-5'-thioadenosine phosphorylase / adenosine deaminase: pgeF; purine/pyrimidine-nucleoside phosphorylase: PTQ21_12470.
3. Guanine => Xanthine. Reaction R01676. No gene is listed for this step.
4. Xanthine => Urate. Reaction R02103 (PTQ21_21095, PTQ21_21105, PTQ21_21115, pucD), as in step 1 of module M00546.

[Further reactions]
D-Ribose 5-phosphate => 5-Phospho-alpha-D-ribose 1-diphosphate. ATP + D-Ribose 5-phosphate <=> AMP + 5-Phospho-alpha-D-ribose 1-diphosphate (R01049, EC 2.7.6.1). Catalysed by ribose-phosphate pyrophosphokinase: PTQ21_05375, PTQ21_05980.
1-(5'-Phosphoribosyl)-5-amino-4-imidazolecarboxamide <=> 5-Amino-4-imidazolecarboxyamide. 1-(5'-Phosphoribosyl)-5-amino-4-imidazolecarboxamide + Diphosphate <=> 5-Amino-4-imidazolecarboxyamide + 5-Phospho-alpha-D-ribose 1-diphosphate (R04378, EC 2.4.2.7). Catalysed by adenine phosphoribosyltransferase: PTQ21_30110.
Adenine => Hypoxanthine. Adenine + H2O <=> Hypoxanthine + Ammonia (R01244, EC 3.5.4.2). Catalysed by adenine deaminase: PTQ21_15965, PTQ21_03165.
Hypoxanthine => IMP. IMP + Diphosphate <=> Hypoxanthine + 5-Phospho-alpha-D-ribose 1-diphosphate (R01132, EC 2.4.2.8). Catalysed by hypoxanthine phosphoribosyltransferase: hpt (PTQ21_05470).
Adenine <=> Deoxyadenosine. Deoxyadenosine + Orthophosphate <=> Adenine + 2-Deoxy-D-ribose 1-phosphate (R02557, EC 2.4.2.1). Catalysed by purine-nucleoside phosphorylase: PTQ21_25855, PTQ21_29430; purine-nucleoside phosphorylase: deoD.
Deoxyadenosine => dAMP. ATP + Deoxyadenosine <=> ADP + dAMP (R02089, EC 2.7.1.76). Catalysed by deoxyadenosine/deoxycytidine kinase: PTQ21_09580.
dAMP <=> dADP. ATP + dAMP <=> ADP + dADP (R01547, EC 2.7.4.3). Catalysed by adenylate kinase: PTQ21_01595.
dAMP <=> Deoxyadenosine. dAMP + H2O <=> Deoxyadenosine + Orthophosphate (R02088, EC 3.1.3.5). Catalysed by 5'-nucleotidase: PTQ21_04855, PTQ21_14725; 5'-nucleotidase / UDP-sugar diphosphatase: PTQ21_11225.
Deoxyinosine <=> Hypoxanthine. Deoxyinosine + Orthophosphate <=> Hypoxanthine + 2-Deoxy-D-ribose 1-phosphate (R02748, EC 2.4.2.1). Catalysed by purine-nucleoside phosphorylase: PTQ21_25855, PTQ21_29430; purine-nucleoside phosphorylase: deoD.
AMP <=> Adenine. AMP + Diphosphate <=> Adenine + 5-Phospho-alpha-D-ribose 1-diphosphate (R00190, EC 2.4.2.7). Catalysed by adenine phosphoribosyltransferase: PTQ21_30110.
Adenosine <=> Adenine. Adenosine + Orthophosphate <=> Adenine + alpha-D-Ribose 1-phosphate (R01561, EC 2.4.2.1). Catalysed by purine-nucleoside phosphorylase: PTQ21_25855, PTQ21_29430; purine-nucleoside phosphorylase: deoD; purine-nucleoside/S-methyl-5'-thioadenosine phosphorylase / adenosine deaminase: pgeF; purine/pyrimidine-nucleoside phosphorylase: PTQ21_12470.
Xanthine => Xanthosine 5'-phosphate. Xanthosine 5'-phosphate + Diphosphate <=> Xanthine + 5-Phospho-alpha-D-ribose 1-diphosphate (R02142, EC 2.4.2.22, 2.4.2.8). Catalysed by hypoxanthine phosphoribosyltransferase: hpt; xanthine phosphoribosyltransferase: PTQ21_15600, PTQ21_08105.
Xanthosine 5'-phosphate => Xanthosine. Xanthosine 5'-phosphate + H2O <=> Xanthosine + Orthophosphate (R02719, EC 3.1.3.5). Catalysed by 5'-nucleotidase: PTQ21_04855, PTQ21_14725; 5'-nucleotidase / UDP-sugar diphosphatase: PTQ21_11225.
Xanthosine <=> Xanthine. Xanthosine + Orthophosphate <=> Xanthine + alpha-D-Ribose 1-phosphate (R02297, EC 2.4.2.1). Catalysed by purine-nucleoside phosphorylase: PTQ21_25855, PTQ21_29430; purine-nucleoside phosphorylase: deoD; purine/pyrimidine-nucleoside phosphorylase: PTQ21_12470.
Allantoate => (S)-Ureidoglycine. Allantoate + H2O <=> (S)-Ureidoglycine + Ammonia + CO2 (R02423, EC 3.5.3.9). Catalysed by allantoate deiminase: PTQ21_21075, PTQ21_02660.
Urea => HCO3- + Ammonia. Urea + 2 H2O <=> HCO3- + 2 Ammonia (R13420, EC 3.5.1.5). Catalysed by urease subunit alpha: ureC (PTQ21_12035); urease subunit beta: PTQ21_12040; urease subunit gamma: PTQ21_12045.
(S)-Ureidoglycine => Glycine + Oxalureate. (S)-Ureidoglycine + Glyoxylate <=> Glycine + Oxalureate (R10908, EC 2.6.1.112). Catalysed by (S)-ureidoglycine---glyoxylate transaminase: PTQ21_21080.
ATP => dATP. ATP + Formate <=> dATP + CO2 + H2O (R11634, EC 1.1.98.6). Catalysed by ribonucleoside-triphosphate reductase (formate): PTQ21_03035.
Guanine => GMP. GMP + Diphosphate <=> Guanine + 5-Phospho-alpha-D-ribose 1-diphosphate (R01229, EC 2.4.2.22, 2.4.2.8). Catalysed by hypoxanthine phosphoribosyltransferase: hpt; xanthine phosphoribosyltransferase: PTQ21_15600, PTQ21_08105.
dGTP => dGMP. dGTP + H2O <=> dGMP + Diphosphate (R01855, EC 3.6.1.-). Catalysed by XTP/dITP diphosphohydrolase: PTQ21_30555.
dGMP <=> Deoxyguanosine. dGMP + H2O <=> Deoxyguanosine + Orthophosphate (R01968, EC 3.1.3.5). Catalysed by 5'-nucleotidase: PTQ21_04855, PTQ21_14725; 5'-nucleotidase / UDP-sugar diphosphatase: PTQ21_11225.
Deoxyguanosine <=> dGMP. ATP + Deoxyguanosine <=> ADP + dGMP (R01967, EC 2.7.1.113). Catalysed by deoxyguanosine kinase: PTQ21_09575.
dGMP <=> dGDP. ATP + dGMP <=> ADP + dGDP (R02090, EC 2.7.4.8). Catalysed by guanylate kinase: gmk.
N6-Succino-2-amino-2'-deoxyadenylate => dZMP. N6-Succino-2-amino-2'-deoxyadenylate <=> dZMP + Fumarate (R12851, EC 4.3.2.2). Catalysed by adenylosuccinate lyase: purB.
dZMP => dZDP. dZMP + ATP <=> dZDP + ADP (R12852, EC 2.7.4.8). Catalysed by guanylate kinase: gmk.
dZDP => dZTP. dZDP + ATP <=> dZTP + ADP (R12853, EC 2.7.4.6). Catalysed by nucleoside-diphosphate kinase: ndk.
Deoxyguanosine <=> Guanine. Deoxyguanosine + Orthophosphate <=> Guanine + 2-Deoxy-D-ribose 1-phosphate (R01969, EC 2.4.2.1). Catalysed by purine-nucleoside phosphorylase: PTQ21_25855, PTQ21_29430; purine-nucleoside phosphorylase: deoD.
dGTP => Deoxyguanosine. dGTP + H2O <=> Deoxyguanosine + Triphosphate (R01856, EC 3.1.5.1). Catalysed by dGTPase: PTQ21_04745, dgt (PTQ21_11455).
GTP => Guanosine 3'-diphosphate 5'-triphosphate. ATP + GTP <=> AMP + Guanosine 3'-diphosphate 5'-triphosphate (R00429, EC 2.7.6.5). Catalysed by GTP diphosphokinase / guanosine-3',5'-bis(diphosphate) 3'-diphosphatase: PTQ21_30100; GTP pyrophosphokinase: PTQ21_15550, PTQ21_18105.
Guanosine 3'-diphosphate 5'-triphosphate <=> Guanosine 3',5'-bis(diphosphate). Guanosine 3'-diphosphate 5'-triphosphate + H2O <=> Guanosine 3',5'-bis(diphosphate) + Orthophosphate (R03409, EC 3.6.1.11, 3.6.1.40). Catalysed by exopolyphosphatase / guanosine-5'-triphosphate,3'-diphosphate pyrophosphatase: PTQ21_31260.
Guanosine 3',5'-bis(diphosphate) <=> GDP. Guanosine 3',5'-bis(diphosphate) + H2O <=> GDP + Diphosphate (R00336, EC 3.1.7.2). Catalysed by GTP diphosphokinase / guanosine-3',5'-bis(diphosphate) 3'-diphosphatase: PTQ21_30100.
GTP => dGTP. GTP + Formate <=> dGTP + CO2 + H2O (R11633, EC 1.1.98.6). Catalysed by ribonucleoside-triphosphate reductase (formate): PTQ21_03035.
IDP <=> ITP. ATP + IDP <=> ADP + ITP (R00722, EC 2.7.4.6). Catalysed by nucleoside-diphosphate kinase: ndk.
ITP => IMP. ITP + H2O <=> IMP + Diphosphate (R00720, EC 3.6.1.66). Catalysed by XTP/dITP diphosphohydrolase: PTQ21_30555.
ADP-ribose => D-Ribose 5-phosphate. ADP-ribose + H2O <=> AMP + D-Ribose 5-phosphate (R01054, EC 3.6.1.13, 3.6.1.-). Catalysed by ADP-ribose diphosphatase: PTQ21_25885.
alpha-D-Ribose 1-phosphate <=> D-Ribose 5-phosphate (R01057, EC 5.4.2.2, 5.4.2.7). Catalysed by phosphoglucomutase: PTQ21_02360; phosphopentomutase: deoB (PTQ21_21285).
XTP => Xanthosine 5'-phosphate. XTP + H2O <=> Xanthosine 5'-phosphate + Diphosphate (R02720, EC 3.6.1.66). Catalysed by XTP/dITP diphosphohydrolase: PTQ21_30555.
dIDP <=> dITP. ATP + dIDP <=> ADP + dITP (R03530, EC 2.7.4.6). Catalysed by nucleoside-diphosphate kinase: ndk.
dITP => 2'-Deoxyinosine 5'-phosphate. dITP + H2O <=> 2'-Deoxyinosine 5'-phosphate + Diphosphate (R03531, EC 3.6.1.66). Catalysed by XTP/dITP diphosphohydrolase: PTQ21_30555.
2',3'-Cyclic AMP => 3'-AMP. 2',3'-Cyclic AMP + H2O <=> 3'-AMP (R03537, EC 3.1.4.16). Catalysed by 2',3'-cyclic-nucleotide 2'-phosphodiesterase / 3'-nucleotidase: PTQ21_04550, PTQ21_07585, PTQ21_10280; 2',3'-cyclic-nucleotide 2'-phosphodiesterase: PTQ21_16875.
3'-AMP => Adenosine. 3'-AMP + H2O <=> Adenosine + Orthophosphate (R01562, EC 3.1.3.6). Catalysed by 2',3'-cyclic-nucleotide 2'-phosphodiesterase / 3'-nucleotidase: PTQ21_04550, PTQ21_07585, PTQ21_10280.
2',3'-Cyclic GMP => Guanosine 3'-phosphate. 2',3'-Cyclic GMP + H2O <=> Guanosine 3'-phosphate (R05135, EC 3.1.4.16). Catalysed by 2',3'-cyclic-nucleotide 2'-phosphodiesterase / 3'-nucleotidase: PTQ21_04550, PTQ21_07585, PTQ21_10280; 2',3'-cyclic-nucleotide 2'-phosphodiesterase: PTQ21_16875.
Guanosine 3'-phosphate => Guanosine. Guanosine 3'-phosphate + H2O <=> Guanosine + Orthophosphate (R02148, EC 3.1.3.6). Catalysed by 2',3'-cyclic-nucleotide 2'-phosphodiesterase / 3'-nucleotidase: PTQ21_04550, PTQ21_07585, PTQ21_10280.
Sulfate => Adenylyl sulfate. ATP + Sulfate <=> Diphosphate + Adenylyl sulfate (R00529, EC 2.7.7.4). Catalysed by sulfate adenylyltransferase: sat (PTQ21_01530).
Adenylyl sulfate => 3'-Phosphoadenylyl sulfate. ATP + Adenylyl sulfate <=> ADP + 3'-Phosphoadenylyl sulfate (R00509, EC 2.7.1.25). Catalysed by adenylylsulfate kinase: cysC (PTQ21_14620).

[Modules complete in this genome]
De novo purine biosynthesis, PRPP + glutamine => IMP (M00048)
Adenine ribonucleotide biosynthesis, IMP => ADP,ATP (M00049)
Guanine ribonucleotide biosynthesis, IMP => GDP,GTP (M00050)
Deoxyribonucleotide biosynthesis, ADP/GDP/CDP/UDP => dATP/dGTP/dCTP/dUTP (M00053)
PRPP biosynthesis, ribose-5P => PRPP (M00005)
